violaxanthin, antheraxanthin and zeaxanthin interconversion

Organism: Chromochloris zofingiensis
Source: CzofingiensisCyc enzyme list, placed on PMN pathways by enzyme name (computationally predicted pathway/genome database)

Identifier: PWY-5945
Synonyms: xanthophyll cycle; VAZ cycle; violaxanthin, antheraxanthin and zeaxanthin cycle
Pathway class: C40 Carotenoid Biosynthesis; Metabolite Interconversion
Part of: superpathway of carotenoid biosynthesis in plants
Evidence in the reference record: computational, experimental
References: PMID 12237386

Summary (from the reference record of this pathway):
General information: Carotenoids with cyclic ends are integral constituents of plants, algae and cyanobacteria photosynthetic reaction centers. Animals, including humans, cannot synthesize carotenoids, although they are an essential source of retinoids and vitamin A. These isoprenoids pigments are lipid-soluble and are involved in a variety of functions including: protection against photooxidative stress through energy-dissipation of excess light absorbed by the antenna pigments; light-harvest for photosynthesis; the prominent lutein, as well as zeaxanthin, are involved in the reduction of cataract and macular degeneration; others are exploited as coloring agents in flowers and fruits to attract pollinators (and in industry as food colorant) and agents of seed dispersal; finally they are precursors for the plant growth hormone abscisic acid and vitamin A (for a succinct review of the applications of carotenoids, see [PMID 15012246]). Carotenoids are C40 isoprenoids which consist of eight isoprene units and can be divided in two major groups: carotene and xanthophylls. Carotenes are linear or cyclized hydrocarbons such as lycopene, α-carotene and β-carotene. Xanthophylls are oxygenated derivatives (epoxy, keto or hydroxyl groups) of carotenes; for example: lutein, zeaxanthin. The carotenoid composition varies from species to species; the concentration and composition of xanthophylls are affected by light intensity and the accumulation of specific carotenoids in fruit and flower chromoplasts is a highly, developmentally regulated process [PMID 12232210, 8485401]. Important carotenoids variations are observed during fruit ripening (for review, see [PMID 10205893]). Higher plant chloroplasts typically accumulate lutein, β-carotene, violaxanthin and neoxanthin in the thylakoid membrane-bound photosystems [PMID 1885603]. β-Carotene is generally found in the reaction center where it plays a critical photoprotective role by quenching triplet chlorophyll and singlet oxygen, and can undergo rapid degradation during photooxidation. Adjacent to the reaction centers, in the core complex proteins, β-carotene and lutein can be found [PMID 1885603, 8444169]. Finally, the surrounding antenna complexes contain xanthophylls (lutein, violaxanthin and neoxanthin) [PMID 1885603, 8444169]. In the chromoplasts of ripening fruits and flower petals, and in the chloroplasts of senescing leaves, the carotenoids are found in membranes or in oil bodies or other structures within the stroma. This pathway: The epoxidation reaction of the xanthophyll cycle consists of the conversion of zeaxanthin to antheraxanthin and violaxanthin and is carried out by the zeaxanthin epoxidase. The isolated cDNA for this enzyme from tobacco was used to identify potential epoxidases of other plants. It has been demonstrated that in Arabidopsis plants defective in osmotic stress-regulated gene induction the LOS6/ABA1 gene encodes a zeaxanthin epoxidase that functions in ABA biosynthesis [PMID 11779861].

Steps:
1. H+ + antheraxanthin + L-ascorbate => zeaxanthin + dehydroascorbate + H2O (EC 1.10.99.3; RXN-7985)
   enzyme: violaxanthin de-epoxidase, encoded by Cz06g02070, Cz06g01120
   follows step 2
2. zeaxanthin + 2 reduced ferredoxin [iron-sulfur] cluster + 2 H+ + dioxygen => antheraxanthin + 2 oxidized ferredoxin [iron-sulfur] cluster + H2O (EC 1.14.13.90; RXN-7978)
   enzyme: zeaxanthin epoxidase, encoded by Cz07g30060, Cz15g05090, Cz04g05090
3. H+ + violaxanthin + L-ascorbate => antheraxanthin + dehydroascorbate + H2O (EC 1.10.99.3; RXN-7984)
   enzyme: violaxanthin de-epoxidase, encoded by Cz06g02070, Cz06g01120
   follows step 4
4. antheraxanthin + 2 reduced ferredoxin [iron-sulfur] cluster + 2 H+ + dioxygen => violaxanthin + 2 oxidized ferredoxin [iron-sulfur] cluster + H2O (EC 1.14.13.90; RXN-7979)
   enzyme: antheraxanthin epoxidase, encoded by Cz07g30060, Cz15g05090, Cz04g05090
   follows step 2

Genes (5): Cz06g02070, Cz06g01120, Cz07g30060, Cz15g05090, Cz04g05090
